# Phosphonate and phosphinate metabolism - Subtercola endophyticus
KEGG pathway suba00440
Organism: Subtercola endophyticus (Prokaryotes > Bacteria > Actinomycetota > Subtercola)
Genes are placed on KEGG's reference pathway by orthology. The organism may not use every step.
Class: Metabolism > Metabolism of other amino acids

[Reactions]
- N-Monomethyl-2-aminoethylphosphonate => Phosphonoacetaldehyde. N-Monomethyl-2-aminoethylphosphonate + Oxygen + H2O <=> Phosphonoacetaldehyde + Methylamine + Hydrogen peroxide (R13384, EC 1.5.3.27). Catalysed by 2-(methylaminoethyl)phosphonate oxidase: LQ955_04160.
- 2-Aminoethylphosphonate => Phosphonoacetaldehyde. 2-Aminoethylphosphonate + Oxygen + H2O <=> Phosphonoacetaldehyde + Ammonia + Hydrogen peroxide (R13389, EC 1.5.3.27). Catalysed by 2-(methylaminoethyl)phosphonate oxidase: LQ955_04160.
